Pathway: Purine metabolism - Methanoculleus receptaculi
KEGG pathway mrc00230
Organism: Methanoculleus receptaculi (Prokaryotes > Archaea > Methanobacteriota > Methanoculleus)
The steps and any description are KEGG's general ones. This genome's genes are matched to them by orthology.
Class: Metabolism > Nucleotide metabolism

## Adenine ribonucleotide biosynthesis, IMP => ADP,ATP (module M00049, complete in this genome)
(1) IMP => N6-(1,2-Dicarboxyethyl)-AMP. GTP + IMP + L-Aspartate <=> GDP + Orthophosphate + N6-(1,2-Dicarboxyethyl)-AMP (R01135, EC 6.3.4.4). Catalysed by adenylosuccinate synthase: R6Y96_00920.
(2) N6-(1,2-Dicarboxyethyl)-AMP => AMP. N6-(1,2-Dicarboxyethyl)-AMP <=> Fumarate + AMP (R01083, EC 4.3.2.2). Catalysed by adenylosuccinate lyase: purB (R6Y96_05910).
(3) AMP <=> ADP. ATP + AMP <=> 2 ADP (R00127, EC 2.7.4.3). Catalysed by adenylate kinase: R6Y96_09705; adenylate kinase: R6Y96_09980.
(4) ADP <=> ATP. ATP + NDP <=> ADP + Nucleoside triphosphate (R00331, EC 2.7.4.6). Catalysed by nucleoside-diphosphate kinase: ndk (R6Y96_09425).

## De novo purine biosynthesis, PRPP + glutamine => IMP (module M00048, partly present)
(1) 5-Phospho-alpha-D-ribose 1-diphosphate + L-Glutamine => 5-Phosphoribosylamine. 5-Phosphoribosylamine + Diphosphate + L-Glutamate <=> L-Glutamine + 5-Phospho-alpha-D-ribose 1-diphosphate + H2O (R01072, EC 2.4.2.14). Catalysed by amidophosphoribosyltransferase: purF (R6Y96_01250).
(2) 5-Phosphoribosylamine => 5'-Phosphoribosylglycinamide. ATP + 5-Phosphoribosylamine + Glycine <=> ADP + Orthophosphate + 5'-Phosphoribosylglycinamide (R04144, EC 6.3.4.13). Catalysed by phosphoribosylamine---glycine ligase: purD (R6Y96_08370).
(3) 5'-Phosphoribosylglycinamide => 5'-Phosphoribosyl-N-formylglycinamide. 10-Formyltetrahydrofolate + 5'-Phosphoribosylglycinamide <=> Tetrahydrofolate + 5'-Phosphoribosyl-N-formylglycinamide (R04325, EC 2.1.2.2). Catalysed by phosphoribosylglycinamide formyltransferase 1: purN (R6Y96_00220).
(4) 5'-Phosphoribosyl-N-formylglycinamide => 2-(Formamido)-N1-(5'-phosphoribosyl)acetamidine. ATP + 5'-Phosphoribosyl-N-formylglycinamide + L-Glutamine + H2O <=> ADP + Orthophosphate + 2-(Formamido)-N1-(5'-phosphoribosyl)acetamidine + L-Glutamate (R04463, EC 6.3.5.3). Catalysed by phosphoribosylformylglycinamidine synthase subunit PurS: purS (R6Y96_08880); phosphoribosylformylglycinamidine synthase subunit PurQ / glutaminase: purQ (R6Y96_08885); phosphoribosylformylglycinamidine synthase subunit PurL: purL (R6Y96_03400).
(5) 2-(Formamido)-N1-(5'-phosphoribosyl)acetamidine => Aminoimidazole ribotide. ATP + 2-(Formamido)-N1-(5'-phosphoribosyl)acetamidine <=> ADP + Orthophosphate + Aminoimidazole ribotide (R04208, EC 6.3.3.1). Catalysed by phosphoribosylformylglycinamidine cyclo-ligase: purM (R6Y96_01280).
(6) Aminoimidazole ribotide => 5-Carboxyamino-1-(5-phospho-D-ribosyl)imidazole. Reaction R07404. No gene is listed for this step.
(7) 5-Carboxyamino-1-(5-phospho-D-ribosyl)imidazole <=> 1-(5-Phospho-D-ribosyl)-5-amino-4-imidazolecarboxylate (R07405, EC 5.4.99.18). Catalysed by 5-(carboxyamino)imidazole ribonucleotide mutase: purE (R6Y96_01210).
(8) 1-(5-Phospho-D-ribosyl)-5-amino-4-imidazolecarboxylate <=> 1-(5'-Phosphoribosyl)-5-amino-4-(N-succinocarboxamide)-imidazole. ATP + 1-(5-Phospho-D-ribosyl)-5-amino-4-imidazolecarboxylate + L-Aspartate <=> ADP + Orthophosphate + 1-(5'-Phosphoribosyl)-5-amino-4-(N-succinocarboxamide)-imidazole (R04591, EC 6.3.2.6). Catalysed by phosphoribosylaminoimidazole-succinocarboxamide synthase: R6Y96_08875.
(9) 1-(5'-Phosphoribosyl)-5-amino-4-(N-succinocarboxamide)-imidazole <=> 1-(5'-Phosphoribosyl)-5-amino-4-imidazolecarboxamide. 1-(5'-Phosphoribosyl)-5-amino-4-(N-succinocarboxamide)-imidazole <=> Fumarate + 1-(5'-Phosphoribosyl)-5-amino-4-imidazolecarboxamide (R04559, EC 4.3.2.2). Catalysed by adenylosuccinate lyase: purB.
(10) 1-(5'-Phosphoribosyl)-5-amino-4-imidazolecarboxamide => 1-(5'-Phosphoribosyl)-5-formamido-4-imidazolecarboxamide. 10-Formyltetrahydrofolate + 1-(5'-Phosphoribosyl)-5-amino-4-imidazolecarboxamide <=> Tetrahydrofolate + 1-(5'-Phosphoribosyl)-5-formamido-4-imidazolecarboxamide (R04560, EC 2.1.2.3). Catalysed by phosphoribosylaminoimidazolecarboxamide formyltransferase / IMP cyclohydrolase: purH (R6Y96_09310).
(11) 1-(5'-Phosphoribosyl)-5-formamido-4-imidazolecarboxamide <=> IMP. IMP + H2O <=> 1-(5'-Phosphoribosyl)-5-formamido-4-imidazolecarboxamide (R01127, EC 3.5.4.10). Catalysed by phosphoribosylaminoimidazolecarboxamide formyltransferase / IMP cyclohydrolase: purH.

## Guanine ribonucleotide biosynthesis, IMP => GDP,GTP (module M00050, partly present)
(1) IMP => Xanthosine 5'-phosphate. IMP + NAD+ + H2O <=> Xanthosine 5'-phosphate + NADH + H+ (R01130, EC 1.1.1.205). Catalysed by IMP dehydrogenase: guaB (R6Y96_08975).
(2) Xanthosine 5'-phosphate => GMP. ATP + Xanthosine 5'-phosphate + Ammonia <=> AMP + Diphosphate + GMP (R01230, EC 6.3.5.2). Catalysed by GMP synthase (glutamine-hydrolysing): guaA (R6Y96_09995). Alternatively: ATP + Xanthosine 5'-phosphate + L-Glutamine + H2O <=> AMP + Diphosphate + GMP + L-Glutamate (R01231, EC 6.3.5.2). Catalysed by GMP synthase (glutamine-hydrolysing): guaA.
(3) GMP <=> GDP. Reaction R00332. No gene is listed for this step.
(4) GDP <=> GTP. ATP + GDP <=> ADP + GTP (R00330, EC 2.7.4.6). Catalysed by nucleoside-diphosphate kinase: ndk.

## Deoxyribonucleotide biosynthesis, ADP/GDP/CDP/UDP => dATP/dGTP/dCTP/dUTP (module M00053, partly present)
(1) ADP => dADP. dADP + Thioredoxin disulfide + H2O <=> Thioredoxin + ADP (R02017, EC 1.17.4.1). Catalysed by ribonucleoside-diphosphate reductase alpha chain: R6Y96_00360.
(2) dADP <=> dATP. ATP + dADP <=> ADP + dATP (R01137, EC 2.7.4.6). Catalysed by nucleoside-diphosphate kinase: ndk.
(3) New starting compound: GDP => dGDP. dGDP + Thioredoxin disulfide + H2O <=> GDP + Thioredoxin (R02019, EC 1.17.4.1). Catalysed by ribonucleoside-diphosphate reductase alpha chain: R6Y96_00360.
(4) dGDP <=> dGTP. ATP + dGDP <=> ADP + dGTP (R01857, EC 2.7.4.6). Catalysed by nucleoside-diphosphate kinase: ndk.
(5) New starting compound: CDP => dCDP. dCDP + Thioredoxin disulfide + H2O <=> Thioredoxin + CDP (R02024, EC 1.17.4.1). Catalysed by ribonucleoside-diphosphate reductase alpha chain: R6Y96_00360.
(6) dCDP => dCTP. ATP + dCDP <=> ADP + dCTP (R02326, EC 2.7.4.6). Catalysed by nucleoside-diphosphate kinase: ndk.
(7) New starting compound: UDP => dUDP. dUDP + Thioredoxin disulfide + H2O <=> Thioredoxin + UDP (R02018, EC 1.17.4.1). Catalysed by ribonucleoside-diphosphate reductase alpha chain: R6Y96_00360.
(8) dUDP => dUTP. ATP + dUDP <=> ADP + dUTP (R02331, EC 2.7.4.6). Catalysed by nucleoside-diphosphate kinase: ndk.

## Further reactions
- IMP => Inosine. IMP + H2O <=> Inosine + Orthophosphate (R01126, EC 3.1.3.5). Catalysed by 5'/3'-nucleotidase: surE (R6Y96_05780).
- AMP => Adenosine. AMP + H2O <=> Adenosine + Orthophosphate (R00183, EC 3.1.3.5). Catalysed by 5'/3'-nucleotidase: surE.
- GMP => Guanosine. GMP + H2O <=> Guanosine + Orthophosphate (R01227, EC 3.1.3.5). Catalysed by 5'/3'-nucleotidase: surE.
- D-Ribose 5-phosphate => 5-Phospho-alpha-D-ribose 1-diphosphate. ATP + D-Ribose 5-phosphate <=> AMP + 5-Phospho-alpha-D-ribose 1-diphosphate (R01049, EC 2.7.6.1). Catalysed by ribose-phosphate pyrophosphokinase: R6Y96_02175.
- 1-(5'-Phosphoribosyl)-5-amino-4-imidazolecarboxamide <=> 5-Amino-4-imidazolecarboxyamide. 1-(5'-Phosphoribosyl)-5-amino-4-imidazolecarboxamide + Diphosphate <=> 5-Amino-4-imidazolecarboxyamide + 5-Phospho-alpha-D-ribose 1-diphosphate (R04378, EC 2.4.2.7). Catalysed by adenine phosphoribosyltransferase: hpt (R6Y96_08915).
- Adenine => Hypoxanthine. Adenine + H2O <=> Hypoxanthine + Ammonia (R01244, EC 3.5.4.2). Catalysed by adenine deaminase: ade (R6Y96_07985).
- dAMP <=> dADP. ATP + dAMP <=> ADP + dADP (R01547, EC 2.7.4.3). Catalysed by adenylate kinase: R6Y96_09705; adenylate kinase: R6Y96_09980.
- dAMP <=> Deoxyadenosine. dAMP + H2O <=> Deoxyadenosine + Orthophosphate (R02088, EC 3.1.3.5). Catalysed by 5'/3'-nucleotidase: surE.
- AMP <=> Adenine. AMP + Diphosphate <=> Adenine + 5-Phospho-alpha-D-ribose 1-diphosphate (R00190, EC 2.4.2.7). Catalysed by adenine phosphoribosyltransferase: hpt.
- AMP => Adenine. AMP + Orthophosphate <=> Adenine + D-Ribose 1,5-bisphosphate (R10836, EC 2.4.2.57). Catalysed by AMP phosphorylase: R6Y96_00015.
- Inosine <=> IMP. ATP + Inosine <=> ADP + IMP (R01131, EC 2.7.1.73). Catalysed by nucleoside kinase: R6Y96_04625.
- Xanthosine 5'-phosphate => Xanthosine. Xanthosine 5'-phosphate + H2O <=> Xanthosine + Orthophosphate (R02719, EC 3.1.3.5). Catalysed by 5'/3'-nucleotidase: surE.
- P1,P4-Bis(5'-adenosyl)tetraphosphate => ATP. P1,P4-Bis(5'-adenosyl)tetraphosphate + H2O <=> ATP + AMP (R00184, EC 3.6.1.17). Catalysed by bis(5'-nucleosidyl)-tetraphosphatase: R6Y96_01445.
- ATP => ADP. ATP + H2O <=> ADP + Orthophosphate (R00086, EC 3.6.1.15). Catalysed by nucleoside-triphosphatase: R6Y96_00990.
- ATP => 3',5'-Cyclic AMP. ATP <=> 3',5'-Cyclic AMP + Diphosphate (R00089, EC 4.6.1.1). Catalysed by adenylate cyclase, class 2: cyaB (R6Y96_04395).
- GMP <=> Guanosine. ATP + Guanosine <=> ADP + GMP (R01228, EC 2.7.1.73). Catalysed by nucleoside kinase: R6Y96_04625.
- dGTP => dGMP. dGTP + H2O <=> dGMP + Diphosphate (R01855, EC 3.6.1.-). Catalysed by XTP/dITP diphosphohydrolase: rdgB (R6Y96_03770).
- dGMP <=> Deoxyguanosine. dGMP + H2O <=> Deoxyguanosine + Orthophosphate (R01968, EC 3.1.3.5). Catalysed by 5'/3'-nucleotidase: surE.
- N6-Succino-2-amino-2'-deoxyadenylate => dZMP. N6-Succino-2-amino-2'-deoxyadenylate <=> dZMP + Fumarate (R12851, EC 4.3.2.2). Catalysed by adenylosuccinate lyase: purB.
- dZDP => dZTP. dZDP + ATP <=> dZTP + ADP (R12853, EC 2.7.4.6). Catalysed by nucleoside-diphosphate kinase: ndk.
- dGTP => Deoxyguanosine. dGTP + H2O <=> Deoxyguanosine + Triphosphate (R01856, EC 3.1.5.1). Catalysed by dGTPase: dgt (R6Y96_09670).
- GTP => 3',5'-Cyclic GMP. GTP <=> 3',5'-Cyclic GMP + Diphosphate (R00434, EC 4.6.1.1). Catalysed by adenylate cyclase, class 2: cyaB.
- GTP => P1,P4-Bis(5'-guanosyl) tetraphosphate. P1,P4-Bis(5'-guanosyl) tetraphosphate + H2O <=> GTP + GMP (R01232, EC 3.6.1.17). Catalysed by bis(5'-nucleosidyl)-tetraphosphatase: R6Y96_01445.
- IDP <=> ITP. ATP + IDP <=> ADP + ITP (R00722, EC 2.7.4.6). Catalysed by nucleoside-diphosphate kinase: ndk.
- ITP => IMP. ITP + H2O <=> IMP + Diphosphate (R00720, EC 3.6.1.66). Catalysed by XTP/dITP diphosphohydrolase: rdgB.
- ADP-ribose => D-Ribose 5-phosphate. ADP-ribose + H2O <=> AMP + D-Ribose 5-phosphate (R01054, EC 3.6.1.13, 3.6.1.-). Catalysed by ADP-ribose diphosphatase: R6Y96_03540.
- alpha-D-Ribose 1-phosphate <=> D-Ribose 5-phosphate (R01057, EC 5.4.2.2). Catalysed by phosphomannomutase / phosphoglucomutase: glmM (R6Y96_06225).
- P1,P4-Bis(5'-xanthosyl) tetraphosphate => XTP. P1,P4-Bis(5'-xanthosyl) tetraphosphate + H2O <=> XTP + Xanthosine 5'-phosphate (R02805, EC 3.6.1.17). Catalysed by bis(5'-nucleosidyl)-tetraphosphatase: R6Y96_01445.
- XTP => Xanthosine 5'-phosphate. XTP + H2O <=> Xanthosine 5'-phosphate + Diphosphate (R02720, EC 3.6.1.66). Catalysed by XTP/dITP diphosphohydrolase: rdgB.
- dIDP <=> dITP. ATP + dIDP <=> ADP + dITP (R03530, EC 2.7.4.6). Catalysed by nucleoside-diphosphate kinase: ndk.
- dITP => 2'-Deoxyinosine 5'-phosphate. dITP + H2O <=> 2'-Deoxyinosine 5'-phosphate + Diphosphate (R03531, EC 3.6.1.66). Catalysed by XTP/dITP diphosphohydrolase: rdgB.
- 3'-AMP => Adenosine. 3'-AMP + H2O <=> Adenosine + Orthophosphate (R01562, EC 3.1.3.6). Catalysed by 5'/3'-nucleotidase: surE.
- Guanosine 3'-phosphate => Guanosine. Guanosine 3'-phosphate + H2O <=> Guanosine + Orthophosphate (R02148, EC 3.1.3.6). Catalysed by 5'/3'-nucleotidase: surE.

## Other genes on the map
- R6Y96_09530: GMP synthase subunit

## Modules complete in this genome
- Adenine ribonucleotide biosynthesis, IMP => ADP,ATP (M00049)
- PRPP biosynthesis, ribose-5P => PRPP (M00005)
- Pentose bisphosphate pathway (nucleoside degradation), archaea, nucleoside/NMP => 3-PGA/glycerone phosphate (M00968)
